A KEGG organism pathway
Organism: Coprococcus sp. ART55/1 (Prokaryotes > Bacteria > Clostridia > Coprococcus)
Derived from the reference map by orthology, which does not show that the pathway is active here.

Reaction sequence 1:
Step 1: 3-Methyl-2-oxobutanoic acid + Acetyl-CoA => alpha-Isopropylmalate. alpha-Isopropylmalate + CoA <=> Acetyl-CoA + 3-Methyl-2-oxobutanoic acid + H2O (R01213, EC 2.3.3.13). Catalysed by 2-isopropylmalate synthase: CCU_04970.
Step 2: alpha-Isopropylmalate <=> (2R,3S)-3-Isopropylmalate. alpha-Isopropylmalate <=> 2-Isopropylmaleate + H2O (R03968, EC 4.2.1.33). Catalysed by 3-isopropylmalate/(R)-2-methylmalate dehydratase large subunit: CCU_06740; 3-isopropylmalate/(R)-2-methylmalate dehydratase small subunit: CCU_06730. Then: (2R,3S)-3-Isopropylmalate <=> 2-Isopropylmaleate + H2O (R04001, EC 4.2.1.33). Catalysed by 3-isopropylmalate/(R)-2-methylmalate dehydratase large subunit: CCU_06740; 3-isopropylmalate/(R)-2-methylmalate dehydratase small subunit: CCU_06730.
Step 3: (2R,3S)-3-Isopropylmalate => 4-Methyl-2-oxopentanoate. (2R,3S)-3-Isopropylmalate + NAD+ <=> (2S)-2-Isopropyl-3-oxosuccinate + NADH + H+ (R04426, EC 1.1.1.85). Catalysed by 3-isopropylmalate dehydrogenase: CCU_06720. Then: 4-Methyl-2-oxopentanoate + CO2 <=> (2S)-2-Isopropyl-3-oxosuccinate (R01652). Non-enzymatic.

Reaction sequence 2:
Step 1: Pyruvate => (S)-2-Acetolactate. (S)-2-Acetolactate + CO2 <=> 2 Pyruvate (R00226, EC 2.2.1.6). Catalysed by acetolactate synthase I/III small subunit: CCU_26960.
Step 2: (S)-2-Acetolactate <=> 3-Hydroxy-3-methyl-2-oxobutanoic acid (R05071, EC 1.1.1.86). Catalysed by ketol-acid reductoisomerase: CCU_26950.
Step 3: 3-Hydroxy-3-methyl-2-oxobutanoic acid <=> (R)-2,3-Dihydroxy-3-methylbutanoate. (R)-2,3-Dihydroxy-3-methylbutanoate + NADP+ <=> 3-Hydroxy-3-methyl-2-oxobutanoic acid + NADPH + H+ (R04440, EC 1.1.1.86). Catalysed by ketol-acid reductoisomerase: CCU_26950.
Alternative to steps 2-3: (S)-2-Acetolactate => (R)-2,3-Dihydroxy-3-methylbutanoate. (R)-2,3-Dihydroxy-3-methylbutanoate + NADP+ <=> (S)-2-Acetolactate + NADPH + H+ (R04439, EC 1.1.1.86). Catalysed by ketol-acid reductoisomerase: CCU_26950.
Step 4: (R)-2,3-Dihydroxy-3-methylbutanoate => 3-Methyl-2-oxobutanoic acid. (R)-2,3-Dihydroxy-3-methylbutanoate <=> 3-Methyl-2-oxobutanoic acid + H2O (R04441, EC 4.2.1.9). Catalysed by dihydroxy-acid dehydratase: CCU_06710.
Step 5: 3-Methyl-2-oxobutanoic acid => L-Valine. L-Valine + 2-Oxoglutarate <=> 3-Methyl-2-oxobutanoic acid + L-Glutamate (R01214, EC 2.6.1.42). Catalysed by branched-chain amino acid aminotransferase: CCU_05400.
Step 6: New starting compound: 2-Oxobutanoate => (S)-2-Aceto-2-hydroxybutanoate. Pyruvate + 2-Oxobutanoate <=> (S)-2-Aceto-2-hydroxybutanoate + CO2 (R08648, EC 2.2.1.6). Catalysed by acetolactate synthase I/III small subunit: CCU_26960.
Step 7: (S)-2-Aceto-2-hydroxybutanoate <=> (R)-3-Hydroxy-3-methyl-2-oxopentanoate (R05069, EC 1.1.1.86). Catalysed by ketol-acid reductoisomerase: CCU_26950.
Step 8: (R)-3-Hydroxy-3-methyl-2-oxopentanoate <=> (R)-2,3-Dihydroxy-3-methylpentanoate. (R)-2,3-Dihydroxy-3-methylpentanoate + NADP+ <=> (R)-3-Hydroxy-3-methyl-2-oxopentanoate + NADPH + H+ (R05068, EC 1.1.1.86). Catalysed by ketol-acid reductoisomerase: CCU_26950.
Step 9: (R)-2,3-Dihydroxy-3-methylpentanoate => (S)-3-Methyl-2-oxopentanoic acid. (R)-2,3-Dihydroxy-3-methylpentanoate <=> (S)-3-Methyl-2-oxopentanoic acid + H2O (R05070, EC 4.2.1.9). Catalysed by dihydroxy-acid dehydratase: CCU_06710.
Step 10: (S)-3-Methyl-2-oxopentanoic acid => L-Isoleucine. L-Isoleucine + 2-Oxoglutarate <=> (S)-3-Methyl-2-oxopentanoic acid + L-Glutamate (R02199, EC 2.6.1.42). Catalysed by branched-chain amino acid aminotransferase: CCU_05400.

Reaction sequence 3 (genes listed for only part of it):
Step 1: Pyruvate => (R)-2-Methylmalate. Reaction R07399. No gene is listed for this step.
Step 2: (R)-2-Methylmalate => 2-Methylmaleate. (R)-2-Methylmalate <=> 2-Methylmaleate + H2O (R03896, EC 4.2.1.35). Catalysed by 3-isopropylmalate/(R)-2-methylmalate dehydratase large subunit: CCU_06740; 3-isopropylmalate/(R)-2-methylmalate dehydratase small subunit: CCU_06730.
Step 3: 2-Methylmaleate => D-erythro-3-Methylmalate. 2-Methylmaleate + H2O <=> D-erythro-3-Methylmalate (R03898, EC 4.2.1.35). Catalysed by 3-isopropylmalate/(R)-2-methylmalate dehydratase large subunit: CCU_06740; 3-isopropylmalate/(R)-2-methylmalate dehydratase small subunit: CCU_06730.
Step 4: D-erythro-3-Methylmalate => 2-Oxobutanoate. 2-Oxobutanoate + CO2 + NADH + H+ <=> D-erythro-3-Methylmalate + NAD+ (R00994, EC 1.1.1.85). Catalysed by 3-isopropylmalate dehydrogenase: CCU_06720.

Further reactions:
L-Threonine => 2-Oxobutanoate. L-Threonine <=> 2-Oxobutanoate + Ammonia (R00996, EC 4.3.1.19). Catalysed by threonine dehydratase: CCU_26770.
3-Methyl-2-oxobutanoic acid <=> L-Valine. L-Valine + Pyruvate <=> 3-Methyl-2-oxobutanoic acid + L-Alanine (R01215, EC 2.6.1.66). Catalysed by alanine-synthesizing transaminase: CCU_18810.
L-Leucine <=> 4-Methyl-2-oxopentanoate. L-Leucine + 2-Oxoglutarate <=> 4-Methyl-2-oxopentanoate + L-Glutamate (R01090, EC 2.6.1.42). Catalysed by branched-chain amino acid aminotransferase: CCU_05400.

The pathway described above: Valine, leucine and isoleucine biosynthesis - Coprococcus sp. ART55/1
KEGG pathway coo00290
Class: Metabolism > Amino acid metabolism

Modules complete in this genome:
Leucine biosynthesis, 2-oxoisovalerate => 2-oxoisocaproate (M00432)
